Organism: Desulfovibrio ferrophilus. Proteins placed by automatic annotation (unreviewed entries).

Sub-pathway: L-tryptophan from chorismate
Step 2 of 5: anthranilate phosphoribosyltransferase (EC 2.4.2.18). Genes: trpD (DFE_3013, A0A2Z6B2J9)
  N-(5-phospho-beta-D-ribosyl)anthranilate + diphosphate = 5-phospho-alpha-D-ribose 1-diphosphate + anthranilate [RHEA:11768]
Step 3 of 5: phosphoribosylanthranilate isomerase (EC 5.3.1.24). Genes: trpF (DFE_0114, A0A2Z6AUE1), trpF (DFE_3015, A0A2Z6B2N0)
  N-(5-phospho-beta-D-ribosyl)anthranilate = 1-(2-carboxyphenylamino)-1-deoxy-D-ribulose 5-phosphate [RHEA:21540]
Step 4 of 5: indole-3-glycerol-phosphate synthase (EC 4.1.1.48). Genes: DFE_3014 (A0A2Z6B2V0)
  1-(2-carboxyphenylamino)-1-deoxy-D-ribulose 5-phosphate + H(+) = (1S,2R)-1-C-(indol-3-yl)glycerol 3-phosphate + CO2 + H2O [RHEA:23476]
Step 5 of 5: tryptophan synthase (EC 4.2.1.20). Genes: trpB (DFE_3016, A0A2Z6B2M7), trpB (DFE_3035, A0A2Z6B2P7), trpA (DFE_3017, A0A2Z6B2Q6)
  (1S,2R)-1-C-(indol-3-yl)glycerol 3-phosphate + L-serine = D-glyceraldehyde 3-phosphate + L-tryptophan + H2O [RHEA:10532]

Pathway: L-tryptophan biosynthesis (amino-acid biosynthesis) in Desulfovibrio ferrophilus.
